Organism: Digitaria exilis
Source: MapMan bin assignment (PLAZA 5.0)

Genes assigned to this bin (2):
- Dexi5A01G0023590
- Dexi5B01G0023780

MapMan bin: RNA processing > pre-mRNA splicing > U2-type-intron-specific major spliceosome > U2 small nuclear ribonucleoprotein particle (snRNP) > splicing factor 3A complex > component SF3A3
Identifier: 16.2.1.2.3.3
Parent bin: RNA processing > pre-mRNA splicing > U2-type-intron-specific major spliceosome > U2 small nuclear ribonucleoprotein particle (snRNP) > splicing factor 3A complex
